Glycerophospholipid metabolism in Modestobacter caceresii KNN 45 2b
Subsystem of EMBL GEMs Modestobacter caceresii KNN 45 2b, a genome-scale metabolic model of Modestobacter caceresii KNN 45 2b. It holds 73 reactions and 19 genes.
The model file names no subsystems; reactions are grouped by the subsystem or pathway that their identifiers have in BiGG, VMH, KEGG or MetaCyc, so a group may be only a fragment of its pathway.

1. Aldose reductase (acetol) (ALR4x)
   Acetol + H+ + NADH => (R)-Propane-1,2-diol + NAD+  (cytosol)

2. Diacylglycerol kinase (n-C14:0) (DAGK140)
   1,2-Diacyl-sn-glycerol (ditetradecanoyl, n-C14:0) + ATP => ADP + H+ + 1,2-ditetradecanoyl-sn-glycerol 3-phosphate  (cytosol)

3. CDP-diacylglycerol synthetase (n-C14:0) (DASYN140), EC 2.7.7.41
   CTP + H+ + 1,2-ditetradecanoyl-sn-glycerol 3-phosphate => CDP-1,2-ditetradecanoylglycerol + Diphosphate  (cytosol)
   Genes: WP_036336620.1

4. Phosphatidylserine syntase (n-C14:0) (PSSA140)
   CDP-1,2-ditetradecanoylglycerol + L-Serine => CMP + H+ + Phosphatidylserine (ditetradecanoyl, n-C14:0)  (cytosol)
   Genes: WP_036340241.1

5. Phosphatidylserine decarboxylase (n-C14:0) (PSD140)
   H+ + Phosphatidylserine (ditetradecanoyl, n-C14:0) => CO2 + Phosphatidylethanolamine (ditetradecanoyl, n-C14:0)  (cytosol)
   Genes: WP_036340238.1

6. Diacylglycerol kinase (n-C16:0) (DAGK160), EC 2.7.1.107
   1,2-Diacyl-sn-glycerol (dihexadecanoyl, n-C16:0) + ATP => ADP + H+ + 1,2-dihexadecanoyl-sn-glycerol 3-phosphate  (cytosol)
   Genes: WP_036334684.1

7. CDP-diacylglycerol synthetase (n-C16:0) (DASYN160), EC 2.7.7.41
   CTP + H+ + 1,2-dihexadecanoyl-sn-glycerol 3-phosphate => CDP-1,2-dihexadecanoylglycerol + Diphosphate  (cytosol)
   Genes: WP_036336620.1 or WP_036339846.1

8. CDPPT160
   CDP-1,2-dihexadecanoylglycerol + Myo-Inositol => CMP + H+ + Phosphatidyl 1D myo inositol  (cytosol)
   Genes: WP_036334223.1

9. Phosphatidylglycerol synthase (n-C16:0) (PGSA160), EC 2.7.8.5
   CDP-1,2-dihexadecanoylglycerol + Glycerol 3-phosphate => CMP + H+ + Phosphatidylglycerophosphate (dihexadecanoyl, n-C16:0)  (cytosol)
   Genes: WP_036334046.1 or WP_081975082.1

10. Phosphatidylglycerol phosphate phosphatase (n-C16:0) (PGPP160), EC 3.1.3.27
   H2O + Phosphatidylglycerophosphate (dihexadecanoyl, n-C16:0) => Phosphatidylglycerol (dihexadecanoyl, n-C16:0) + Phosphate  (cytosol)

11. Phosphatidylserine syntase (n-C16:0) (PSSA160), EC 2.7.8.8
   CDP-1,2-dihexadecanoylglycerol + L-Serine => CMP + H+ + Phosphatidylserine (dihexadecanoyl, n-C16:0)  (cytosol)
   Genes: WP_036340241.1

12. Phosphatidylserine decarboxylase (n-C16:0) (PSD160), EC 4.1.1.65
   H+ + Phosphatidylserine (dihexadecanoyl, n-C16:0) => CO2 + Phosphatidylethanolamine (dihexadecanoyl, n-C16:0)  (cytosol)
   Genes: WP_036340238.1

13. Glycerophosphodiester phosphodiesterase (Glycerophosphoglycerol) (GPDDA4), EC 3.1.4.46
   Glycerophosphoglycerol + H2O => Glycerol + Glycerol 3-phosphate + H+  (cytosol)
   Genes: WP_036336362.1 or WP_036339195.1 or WP_081975567.1

14. Glycerol-3-phosphate acyltransferase (C12:0) (G3PAT120), EC 2.3.1.15
   Dodecanoyl-ACP (n-C12:0ACP) + Glycerol 3-phosphate => 1-dodecanoyl-sn-glycerol 3-phosphate + Acyl carrier protein  (cytosol)

15. 1-tetradecanoyl-sn-glycerol 3-phosphate O-acyltransferase (n-C12:0) (AGPAT120), EC 2.3.1.51
   1-dodecanoyl-sn-glycerol 3-phosphate + Dodecanoyl-ACP (n-C12:0ACP) => Acyl carrier protein + 1,2-didodecanoyl-sn-glycerol 3-phosphate  (cytosol)
   Genes: WP_036335402.1

16. CDP-diacylglycerol synthetase (n-C12:0) (DASYN120), EC 2.7.7.41
   CTP + H+ + 1,2-didodecanoyl-sn-glycerol 3-phosphate => CDP-1,2-didodecanoylglycerol + Diphosphate  (cytosol)
   Genes: WP_036336620.1

17. Phosphatidylserine syntase (n-C12:0) (PSSA120), EC 2.7.8.8
   CDP-1,2-didodecanoylglycerol + L-Serine => CMP + H+ + Phosphatidylserine (didodecanoyl, n-C12:0)  (cytosol)
   Genes: WP_036340241.1

18. Phosphatidylserine decarboxylase (n-C12:0) (PSD120), EC 4.1.1.65
   H+ + Phosphatidylserine (didodecanoyl, n-C12:0) => CO2 + Phosphatidylethanolamine (didodecanoyl, n-C12:0)  (cytosol)
   Genes: WP_036340238.1

19. Glycerol-3-phosphate acyltransferase (C14:0) (G3PAT140), EC 2.3.1.15
   Glycerol 3-phosphate + Myristoyl-ACP (n-C14:0ACP) => 1-tetradecanoyl-sn-glycerol 3-phosphate + Acyl carrier protein  (cytosol)

20. 1-tetradecanoyl-sn-glycerol 3-phosphate O-acyltransferase (n-C14:0) (AGPAT140), EC 2.3.1.51
   1-tetradecanoyl-sn-glycerol 3-phosphate + Myristoyl-ACP (n-C14:0ACP) => Acyl carrier protein + 1,2-ditetradecanoyl-sn-glycerol 3-phosphate  (cytosol)
   Genes: WP_036335402.1

21. Glycerol-3-phosphate acyltransferase (C14:1) (G3PAT141), EC 2.3.1.15
   Glycerol 3-phosphate + Cis-tetradec-7-enoyl-[acyl-carrier protein] (n-C14:1) => 1-tetradec-7-enoyl-sn-glycerol 3-phosphate + Acyl carrier protein  (cytosol)

22. 1-tetradec-7-enoyl-sn-glycerol 3-phosphate O-acyltransferase (n-C14:1) (AGPAT141), EC 2.3.1.51
   1-tetradec-7-enoyl-sn-glycerol 3-phosphate + Cis-tetradec-7-enoyl-[acyl-carrier protein] (n-C14:1) => Acyl carrier protein + 1,2-ditetradec-7-enoyl-sn-glycerol 3-phosphate  (cytosol)
   Genes: WP_036335402.1

23. CDP-diacylglycerol synthetase (n-C14:1) (DASYN141), EC 2.7.7.41
   CTP + H+ + 1,2-ditetradec-7-enoyl-sn-glycerol 3-phosphate => CDP-1,2-ditetradec-7-enoylglycerol + Diphosphate  (cytosol)

24. Phosphatidylserine syntase (n-C14:1) (PSSA141)
   CDP-1,2-ditetradec-7-enoylglycerol + L-Serine => CMP + H+ + Phosphatidylserine (ditetradec-7-enoyl, n-C14:1)  (cytosol)
   Genes: WP_036340241.1

25. Phosphatidylserine decarboxylase (n-C14:1) (PSD141)
   H+ + Phosphatidylserine (ditetradec-7-enoyl, n-C14:1) => CO2 + Phosphatidylethanolamine (ditetradec-7-enoyl, n-C14:1)  (cytosol)
   Genes: WP_036340238.1

26. Glycerol-3-phosphate acyltransferase (C16:0) (G3PAT160), EC 2.3.1.15
   Glycerol 3-phosphate + Palmitoyl-ACP (n-C16:0ACP) => 1-hexadecanoyl-sn-glycerol 3-phosphate + Acyl carrier protein  (cytosol)

27. 1-hexadecanoyl-sn-glycerol 3-phosphate O-acyltransferase (n-C16:0) (AGPAT160), EC 2.3.1.51
   1-hexadecanoyl-sn-glycerol 3-phosphate + Palmitoyl-ACP (n-C16:0ACP) => Acyl carrier protein + 1,2-dihexadecanoyl-sn-glycerol 3-phosphate  (cytosol)
   Genes: WP_036334881.1 or WP_036335402.1

28. Glycerol-3-phosphate acyltransferase (C16:1) (G3PAT161), EC 2.3.1.15
   Glycerol 3-phosphate + Cis-hexadec-9-enoyl-[acyl-carrier protein] (n-C16:1) => 1-hexadec-9-enoyl-sn-glycerol 3-phosphate + Acyl carrier protein  (cytosol)

29. 1-hexadec-7-enoyl-sn-glycerol 3-phosphate O-acyltransferase (n-C16:1) (AGPAT161), EC 2.3.1.51
   1-hexadec-9-enoyl-sn-glycerol 3-phosphate + Cis-hexadec-9-enoyl-[acyl-carrier protein] (n-C16:1) => Acyl carrier protein + 1,2-dihexadec-9-enoyl-sn-glycerol 3-phosphate  (cytosol)
   Genes: WP_036335402.1

30. CDP-diacylglycerol synthetase (n-C16:1) (DASYN161), EC 2.7.7.41
   CTP + H+ + 1,2-dihexadec-9-enoyl-sn-glycerol 3-phosphate => CDP-1,2-dihexadec-9-enoylglycerol + Diphosphate  (cytosol)
   Genes: WP_036336620.1

31. Phosphatidylserine syntase (n-C16:1) (PSSA161), EC 2.7.8.8
   CDP-1,2-dihexadec-9-enoylglycerol + L-Serine => CMP + H+ + Phosphatidylserine (dihexadec-9-enoyl, n-C16:1)  (cytosol)
   Genes: WP_036340241.1

32. Phosphatidylserine decarboxylase (n-C16:1) (PSD161), EC 4.1.1.65
   H+ + Phosphatidylserine (dihexadec-9-enoyl, n-C16:1) => CO2 + Phosphatidylethanolamine (dihexadec-9enoyl, n-C16:1)  (cytosol)
   Genes: WP_036340238.1

33. Glycerol-3-phosphate acyltransferase (C18:0) (G3PAT180), EC 2.3.1.15
   Glycerol 3-phosphate + Octadecanoyl-ACP (n-C18:0ACP) => 1-octadecanoyl-sn-glycerol 3-phosphate + Acyl carrier protein  (cytosol)

34. 1-octadecanoyl-sn-glycerol 3-phosphate O-acyltransferase (n-C18:0) (AGPAT180), EC 2.3.1.51
   1-octadecanoyl-sn-glycerol 3-phosphate + Octadecanoyl-ACP (n-C18:0ACP) => Acyl carrier protein + 1,2-dioctadecanoyl-sn-glycerol 3-phosphate  (cytosol)
   Genes: WP_036335402.1

35. CDP-diacylglycerol synthetase (n-C18:0) (DASYN180), EC 2.7.7.41
   CTP + H+ + 1,2-dioctadecanoyl-sn-glycerol 3-phosphate => CDP-1,2-dioctadecanoylglycerol + Diphosphate  (cytosol)
   Genes: WP_036336620.1

36. Phosphatidylserine syntase (n-C18:0) (PSSA180), EC 2.7.8.8
   CDP-1,2-dioctadecanoylglycerol + L-Serine => CMP + H+ + Phosphatidylserine (dioctadecanoyl, n-C18:0)  (cytosol)
   Genes: WP_036340241.1

37. Phosphatidylserine decarboxylase (n-C18:0) (PSD180), EC 4.1.1.65
   H+ + Phosphatidylserine (dioctadecanoyl, n-C18:0) => CO2 + Phosphatidylethanolamine (dioctadecanoyl, n-C18:0)  (cytosol)
   Genes: WP_036340238.1

38. Glycerol-3-phosphate acyltransferase (C18:1) (G3PAT181), EC 2.3.1.15
   Glycerol 3-phosphate + Cis-octadec-11-enoyl-[acyl-carrier protein] (n-C18:1) => 1-octadec-11-enoyl-sn-glycerol 3-phosphate + Acyl carrier protein  (cytosol)

39. 1-octadec-7-enoyl-sn-glycerol 3-phosphate O-acyltransferase (n-C18:1) (AGPAT181), EC 2.3.1.51
   1-octadec-11-enoyl-sn-glycerol 3-phosphate + Cis-octadec-11-enoyl-[acyl-carrier protein] (n-C18:1) => Acyl carrier protein + 1,2-dioctadec-11-enoyl-sn-glycerol 3-phosphate  (cytosol)
   Genes: WP_036335402.1

40. CDP-diacylglycerol synthetase (n-C18:1) (DASYN181), EC 2.7.7.41
   CTP + H+ + 1,2-dioctadec-11-enoyl-sn-glycerol 3-phosphate => CDP-1,2-dioctadec-11-enoylglycerol + Diphosphate  (cytosol)
   Genes: WP_036336620.1

41. Phosphatidylserine syntase (n-C18:1) (PSSA181), EC 2.7.8.8
   CDP-1,2-dioctadec-11-enoylglycerol + L-Serine => CMP + H+ + Phosphatidylserine (dioctadec-11-enoyl, n-C18:1)  (cytosol)
   Genes: WP_036340241.1

42. Phosphatidylserine decarboxylase (n-C18:1) (PSD181), EC 4.1.1.65
   H+ + Phosphatidylserine (dioctadec-11-enoyl, n-C18:1) => CO2 + Phosphatidylethanolamine (dioctadec-11-enoyl, n-C18:1)  (cytosol)
   Genes: WP_036340238.1

43. Glycerol-3-phosphate dehydrogenase (NAD) (G3PD1), EC 1.1.1.94
   Glycerol 3-phosphate + NAD+ <=> Dihydroxyacetone phosphate + H+ + NADH  (cytosol)
   Genes: WP_036339447.1 or WP_036339975.1 or WP_052090527.1

44. Lysophospholipase L2 (2-acylglycerophosphoethanolamine, n-C12:0) (LPLIPAL2E120)
   2-Acyl-sn-glycero-3-phosphoethanolamine (n-C12:0) + H2O => Dodecanoate (n-C12:0) + Sn-Glycero-3-phosphoethanolamine + H+  (cytosol)

45. 2-acyl-glycerophospho-glycerol acyltransferase (n-C12:0) (2AGPGAT120)
   2-Acyl-sn-glycero-3-phosphoglycerol (n-C12:0) + ATP + Dodecanoate (n-C12:0) => AMP + Phosphatidylglycerol (didodecanoyl, n-C12:0) + Diphosphate  (cytosol)

46. Glycerophosphodiester phosphodiesterase (Glycerophosphoethanolamine) (GPDDA2), EC 3.1.4.46
   Sn-Glycero-3-phosphoethanolamine + H2O => Ethanolamine + Glycerol 3-phosphate + H+  (cytosol)
   Genes: WP_036333317.1 or WP_036336362.1 or WP_036339195.1 or WP_052090483.1 or WP_081975567.1

47. Lysophospholipase L2 (2-acylglycerophosphoethanolamine, n-C14:0) (LPLIPAL2E140)
   2-Acyl-sn-glycero-3-phosphoethanolamine (n-C14:0) + H2O => Sn-Glycero-3-phosphoethanolamine + H+ + Tetradecanoate (n-C14:0)  (cytosol)

48. 2-acyl-glycerophospho-glycerol acyltransferase (n-C14:0) (2AGPGAT140)
   2-Acyl-sn-glycero-3-phosphoglycerol (n-C14:0) + ATP + Tetradecanoate (n-C14:0) => AMP + Phosphatidylglycerol (ditetradecanoyl, n-C14:0) + Diphosphate  (cytosol)

49. Lysophospholipase L2 (2-acylglycerophosphoethanolamine, n-C14:1) (LPLIPAL2E141)
   2-Acyl-sn-glycero-3-phosphoethanolamine (n-C14:1) + H2O => Sn-Glycero-3-phosphoethanolamine + H+ + Tetradecenoate (n-C14:1)  (cytosol)

50. 2-acyl-glycerophospho-glycerol acyltransferase (n-C14:1) (2AGPGAT141)
   2-Acyl-sn-glycero-3-phosphoglycerol (n-C14:1) + ATP + Tetradecenoate (n-C14:1) => AMP + Phosphatidylglycerol (ditetradec-7-enoyl, n-C14:1) + Diphosphate  (cytosol)

51. Lysophospholipase L2 (2-acylglycerophosphoethanolamine, n-C16:0) (LPLIPAL2E160), EC 3.1.1.5
   2-Acyl-sn-glycero-3-phosphoethanolamine (n-C16:0) + H2O => Sn-Glycero-3-phosphoethanolamine + H+ + Hexadecanoate (n-C16:0)  (cytosol)
   Genes: WP_052091498.1

52. Lysophospholipase L2 (2-acylglycerophosphoethanolamine, n-C16:1) (LPLIPAL2E161)
   2-Acyl-sn-glycero-3-phosphoethanolamine (n-C16:1) + H2O => Sn-Glycero-3-phosphoethanolamine + H+ + Hexadecenoate (n-C16:1)  (cytosol)

53. Lysophospholipase L2 (2-acylglycerophosphoethanolamine, n-C18:0) (LPLIPAL2E180), EC 3.1.1.5
   2-Acyl-sn-glycero-3-phosphoethanolamine (n-C18:0) + H2O => Sn-Glycero-3-phosphoethanolamine + H+ + Octadecanoate (n-C18:0)  (cytosol)
   Genes: WP_052091498.1

54. 2-acyl-glycerophospho-glycerol acyltransferase (n-C18:0) (2AGPGAT180)
   2-Acyl-sn-glycero-3-phosphoglycerol (n-C18:0) + ATP + Octadecanoate (n-C18:0) => AMP + Phosphatidylglycerol (dioctadecanoyl, n-C18:0) + Diphosphate  (cytosol)

55. Lysophospholipase L2 (2-acylglycerophosphoethanolamine, n-C18:1) (LPLIPAL2E181)
   2-Acyl-sn-glycero-3-phosphoethanolamine (n-C18:1) + H2O => Sn-Glycero-3-phosphoethanolamine + H+ + Octadecenoate (n-C18:1)  (cytosol)

56. 2-acyl-glycerophospho-glycerol acyltransferase (n-C18:1) (2AGPGAT181)
   2-Acyl-sn-glycero-3-phosphoglycerol (n-C18:1) + ATP + Octadecenoate (n-C18:1) => AMP + Phosphatidylglycerol (dioctadec-11-enoyl, n-C18:1) + Diphosphate  (cytosol)

57. Phosphatidate phosphatase (periplasmic, n-C14:0) (PAPA140pp)
   H2O + 1,2-ditetradecanoyl-sn-glycerol 3-phosphate => 1,2-Diacyl-sn-glycerol (ditetradecanoyl, n-C14:0) + Phosphate  (periplasm)

58. Phosphatidylglycerol phosphate phosphatase (periplasm, n-C16:0) (PGPP160pp), EC 3.1.3.27
   H2O + Phosphatidylglycerophosphate (dihexadecanoyl, n-C16:0) => Phosphatidylglycerol (dihexadecanoyl, n-C16:0) + Phosphate  (periplasm)

59. Phospholipase A2 (phosphatidylglycerol, n-C16:0) (periplasm) (PLIPA2G160pp)
   H2O + Phosphatidylglycerol (dihexadecanoyl, n-C16:0) => 1-Acyl-sn-glycero-3-phosphoglycerol (n-C16:0) + H+ + Hexadecanoate (n-C16:0)  (periplasm)

60. Lysophospholipase L1 (2-acylglycerophosphoglycerol, n-C16:0) (periplasm) (LPLIPAL1G160pp)
   1-Acyl-sn-glycero-3-phosphoglycerol (n-C16:0) + H2O => Glycerophosphoglycerol + H+ + Hexadecanoate (n-C16:0)  (periplasm)

61. Glycerophosphodiester phosphodiesterase (Glycerophosphoglycerol) (GPDDA4pp), EC 3.1.4.46
   Glycerophosphoglycerol + H2O => Glycerol + Glycerol 3-phosphate + H+  (periplasm)
   Genes: WP_036336362.1

62. Phospholipase A1 (phosphatidylethanolamine, n-C12:0) (periplasm) (PLIPA1E120pp)
   H2O + Phosphatidylethanolamine (didodecanoyl, n-C12:0) => 2-Acyl-sn-glycero-3-phosphoethanolamine (n-C12:0) + Dodecanoate (n-C12:0) + H+  (periplasm)

63. Phospholipase A1 (phosphatidylethanolamine, n-C14:0) (periplasm) (PLIPA1E140pp)
   H2O + Phosphatidylethanolamine (ditetradecanoyl, n-C14:0) => 2-Acyl-sn-glycero-3-phosphoethanolamine (n-C14:0) + H+ + Tetradecanoate (n-C14:0)  (periplasm)

64. Phospholipase A1 (phosphatidylethanolamine, n-C14:1) (periplasm) (PLIPA1E141pp)
   H2O + Phosphatidylethanolamine (ditetradec-7-enoyl, n-C14:1) => 2-Acyl-sn-glycero-3-phosphoethanolamine (n-C14:1) + H+ + Tetradecenoate (n-C14:1)  (periplasm)

65. Phospholipase A1 (phosphatidylethanolamine, n-C16:0) (periplasm) (PLIPA1E160pp), EC 3.1.1.32
   H2O + Phosphatidylethanolamine (dihexadecanoyl, n-C16:0) => 2-Acyl-sn-glycero-3-phosphoethanolamine (n-C16:0) + H+ + Hexadecanoate (n-C16:0)  (periplasm)

66. Phospholipase A1 (phosphatidylethanolamine, n-C16:1) (periplasm) (PLIPA1E161pp)
   H2O + Phosphatidylethanolamine (dihexadec-9enoyl, n-C16:1) => 2-Acyl-sn-glycero-3-phosphoethanolamine (n-C16:1) + H+ + Hexadecenoate (n-C16:1)  (periplasm)

67. Phospholipase A1 (phosphatidylethanolamine, n-C18:0) (periplasm) (PLIPA1E180pp), EC 3.1.1.32
   H2O + Phosphatidylethanolamine (dioctadecanoyl, n-C18:0) => 2-Acyl-sn-glycero-3-phosphoethanolamine (n-C18:0) + H+ + Octadecanoate (n-C18:0)  (periplasm)

68. Phospholipase A1 (phosphatidylethanolamine, n-C18:1) (periplasm) (PLIPA1E181pp)
   H2O + Phosphatidylethanolamine (dioctadec-11-enoyl, n-C18:1) => 2-Acyl-sn-glycero-3-phosphoethanolamine (n-C18:1) + H+ + Octadecenoate (n-C18:1)  (periplasm)

69. Phospholipase A1 (phosphatidylglycerol, n-C12:0) (periplasm) (PLIPA1G120pp)
   H2O + Phosphatidylglycerol (didodecanoyl, n-C12:0) => 2-Acyl-sn-glycero-3-phosphoglycerol (n-C12:0) + Dodecanoate (n-C12:0) + H+  (periplasm)

70. Phospholipase A1 (phosphatidylglycerol, n-C14:0) (periplasm) (PLIPA1G140pp)
   H2O + Phosphatidylglycerol (ditetradecanoyl, n-C14:0) => 2-Acyl-sn-glycero-3-phosphoglycerol (n-C14:0) + H+ + Tetradecanoate (n-C14:0)  (periplasm)

71. Phospholipase A1 (phosphatidylglycerol, n-C14:1) (periplasm) (PLIPA1G141pp)
   H2O + Phosphatidylglycerol (ditetradec-7-enoyl, n-C14:1) => 2-Acyl-sn-glycero-3-phosphoglycerol (n-C14:1) + H+ + Tetradecenoate (n-C14:1)  (periplasm)

72. Phospholipase A1 (phosphatidylglycerol, n-C18:0) (periplasm) (PLIPA1G180pp)
   H2O + Phosphatidylglycerol (dioctadecanoyl, n-C18:0) => 2-Acyl-sn-glycero-3-phosphoglycerol (n-C18:0) + H+ + Octadecanoate (n-C18:0)  (periplasm)

73. Phospholipase A1 (phosphatidylglycerol, n-C18:1) (periplasm) (PLIPA1G181pp)
   H2O + Phosphatidylglycerol (dioctadec-11-enoyl, n-C18:1) => 2-Acyl-sn-glycero-3-phosphoglycerol (n-C18:1) + H+ + Octadecenoate (n-C18:1)  (periplasm)

Genes: WP_036335402.1, WP_036334881.1, WP_036334223.1, WP_036334684.1, WP_036336620.1, WP_036339846.1, WP_036339447.1, WP_036339975.1, WP_052090527.1, WP_036333317.1, WP_036336362.1, WP_036339195.1, WP_052090483.1, WP_081975567.1, WP_052091498.1, WP_036334046.1, WP_081975082.1, WP_036340238.1, WP_036340241.1